Selenocysteinyl-tRNA(Sec) biosynthesis in Leucocoprinus leucothites

Class: Aminoacyl-tRNA biosynthesis. Proteins placed by automatic annotation (unreviewed entries).

Other members. Genes: D9756_006014 (A0A8H5D3C4), D9756_008738 (A0A8H5FUX1)
